Aminoacyl-tRNA synthetases in Candidatus Sumerlaea chitinivorans

Genome GCA_003290465.1 (Other_Bacteria); 21 of 26 orthologous groups present.

- AlaS, Alanyl-tRNA synthetase (COG0013; EC 6.1.1.7): BRCON_1179 (AXA35956.1, 899 aa)
  tRNA(Ala) + L-alanine + ATP = L-alanyl-tRNA(Ala) + AMP + diphosphate
- ArgS, Arginyl-tRNA synthetase (COG0018; EC 6.1.1.19): BRCON_0857 (AXA35634.1, 573 aa), BRCON_0897 (AXA35674.1, 256 aa)
  tRNA(Arg) + L-arginine + ATP = L-arginyl-tRNA(Arg) + AMP + diphosphate
- AspS, Aspartyl-tRNA synthetase (COG0173; EC 6.1.1.12): BRCON_1473 (AXA36250.1, 613 aa)
  tRNA(Asp) + L-aspartate + ATP = L-aspartyl-tRNA(Asp) + AMP + diphosphate
- CysS, Cysteinyl-tRNA synthetase (COG0215; EC 6.1.1.16): BRCON_0332 (AXA35109.1, 494 aa)
  tRNA(Cys) + L-cysteine + ATP = L-cysteinyl-tRNA(Cys) + AMP + diphosphate
- GatA, Asp-tRNAAsn/Glu-tRNAGln amidotransferase A subunit or related amidase (COG0154; EC 6.3.5.7): BRCON_1264 (AXA36041.1, 489 aa)
  L-glutamyl-tRNA(Gln) + L-glutamine + ATP + H2O = L-glutaminyl-tRNA(Gln) + L-glutamate + ADP + phosphate + H(+)
- GatB, Asp-tRNAAsn/Glu-tRNAGln amidotransferase B subunit (COG0064): BRCON_1479 (AXA36256.1, 484 aa)
- GatC, Asp-tRNAAsn/Glu-tRNAGln amidotransferase C subunit (COG0721): BRCON_1256 (AXA36033.1, 98 aa)
- GRS1, Glycyl-tRNA synthetase (COG0423; EC 6.1.1.14): BRCON_0659 (AXA35436.1, 504 aa)
  tRNA(Gly) + glycine + ATP = glycyl-tRNA(Gly) + AMP + diphosphate
- HisS, Histidyl-tRNA synthetase (COG0124; EC 6.1.1.21): BRCON_1474 (AXA36251.1, 434 aa)
  tRNA(His) + L-histidine + ATP = L-histidyl-tRNA(His) + AMP + diphosphate + H(+)
- IleS, Isoleucyl-tRNA synthetase (COG0060; EC 6.1.1.5): BRCON_0065 (AXA34842.1, 946 aa)
  tRNA(Ile) + L-isoleucine + ATP = L-isoleucyl-tRNA(Ile) + AMP + diphosphate
- LeuS, Leucyl-tRNA synthetase (COG0495; EC 6.1.1.4): BRCON_1251 (AXA36028.1, 888 aa)
  tRNA(Leu) + L-leucine + ATP = L-leucyl-tRNA(Leu) + AMP + diphosphate
- LysU, Lysyl-tRNA synthetase (class II) (COG1190; EC 6.1.1.6): BRCON_0602 (AXA35379.1, 492 aa)
  tRNA(Lys) + L-lysine + ATP = L-lysyl-tRNA(Lys) + AMP + diphosphate
- MetG, Methionyl-tRNA synthetase (COG0143; EC 6.1.1.10): BRCON_1077 (AXA35854.1, 530 aa)
  tRNA(Met) + L-methionine + ATP = L-methionyl-tRNA(Met) + AMP + diphosphate
- PheS, Phenylalanyl-tRNA synthetase alpha subunit (COG0016; EC 6.1.1.20): BRCON_1241 (AXA36018.1, 350 aa)
  tRNA(Phe) + L-phenylalanine + ATP = L-phenylalanyl-tRNA(Phe) + AMP + diphosphate + H(+)
- PheT, Phenylalanyl-tRNA synthetase beta subunit (COG0072; EC 6.1.1.20): BRCON_1247 (AXA36024.1, 796 aa)
  tRNA(Phe) + L-phenylalanine + ATP = L-phenylalanyl-tRNA(Phe) + AMP + diphosphate + H(+)
- ProS, Prolyl-tRNA synthetase (COG0442; EC 6.1.1.15): BRCON_0204 (AXA34981.1, 488 aa)
  tRNA(Pro) + L-proline + ATP = L-prolyl-tRNA(Pro) + AMP + diphosphate
- SerS, Seryl-tRNA synthetase (COG0172; EC 6.1.1.11): BRCON_0350 (AXA35127.1, 421 aa)
  (1) tRNA(Ser) + L-serine + ATP = L-seryl-tRNA(Ser) + AMP + diphosphate + H(+). (2) tRNA(Sec) + L-serine + ATP = L-seryl-tRNA(Sec) + AMP + diphosphate + H(+)
- TrpS, Tryptophanyl-tRNA synthetase (COG0180; EC 6.1.1.2): BRCON_1559 (AXA36336.1, 338 aa)
  tRNA(Trp) + L-tryptophan + ATP = L-tryptophyl-tRNA(Trp) + AMP + diphosphate + H(+)
- TyrS, Tyrosyl-tRNA synthetase (COG0162; EC 6.1.1.1): BRCON_0683 (AXA35460.1, 424 aa)
  tRNA(Tyr) + L-tyrosine + ATP = L-tyrosyl-tRNA(Tyr) + AMP + diphosphate + H(+)
- ThrS, Threonyl-tRNA synthetase (COG0441; EC 6.1.1.3): BRCON_0944 (AXA35721.1, 644 aa)
  tRNA(Thr) + L-threonine + ATP = L-threonyl-tRNA(Thr) + AMP + diphosphate + H(+)
- ValS, Valyl-tRNA synthetase (COG0525; EC 6.1.1.9): BRCON_1164 (AXA35941.1, 917 aa)
  tRNA(Val) + L-valine + ATP = L-valyl-tRNA(Val) + AMP + diphosphate
Not found in this genome: AsnS (COG0017), GlyS (COG0751), GlyQ (COG0752), LysS (COG1384), SepRS (COG2024)
